Branched-chain amino acid catabolism

Organism: Saccharomyces cerevisiae
Source: Reactome R-SCE-70895; GO: branched-chain amino acid catabolic process (GO:0009083)

Inferred computationally, by protein orthology, from the curated human pathway; names of forms and residue numbers follow that pathway's proteins.

PMID: 30485760

Parent pathway: Amino acid and derivative metabolism

Steps (the source gives no order; links and order are inferred where one step's product is used by another):

(1) a-ketoisocaproate, a-keto-b-methylvalerate, or a-ketoisovalerate + glutamate <=> leu, ile, or val + alpha-ketoglutarate [BCAT1]
Inputs: L-Glu + KIC,KMVA,KIV
Outputs: Leu, Ile, Val + 2OG
Takes place in: cytosol
Catalysed by: BCAT1 dimer, branched-chain-amino-acid:2-oxoglutarate transaminase activity (EC 2.6.1.42)
Where:
  L-Glu = L-glutamate(1-)
  KIC,KMVA,KIV = any of KIC, KMVA, KIV
  KIC = 4-methyl-2-oxopentanoate
  KMVA = (S)-3-methyl-2-oxovalerate
  KIV = 3-methyl-2-oxobutanoate
  Leu, Ile, Val = any of L-Leu, L-Ile, L-Val
  L-Leu = L-leucine zwitterion
  L-Ile = L-isoleucine zwitterion
  L-Val = L-valine zwitterion
  2OG = 2-oxoglutarate(2-)
  BCAT1 dimer = complex of 2 Homologues of PXLP-BCAT1
  Homologues of PXLP-BCAT1 = any of BAT1(1-386) {N6-pyridoxal phosphate-L-lysine at 222}, BAT2 {N6-pyridoxal phosphate-L-lysine at 222}
PMID: 16141215
Followed by: step 2

(2) 2-oxoglutarate + L-valine => 3-methyl-2-oxobutanoate + L-glutamate
Inputs: Leu, Ile, Val + 2OG
Outputs: L-Glu + KIC,KMVA,KIV
Takes place in: cytosol
Catalysed by: BCAT1 dimer, branched-chain-amino-acid:2-oxoglutarate transaminase activity (EC 2.6.1.42)
PMID: 16141215
Followed by: step 1

(3) leu, ile, or val + alpha-ketoglutarate <=> a-ketoisocaproate, a-keto-b-methylvalerate, or a-ketoisovalerate + glutamate [BCAT2]
Inputs: 2OG + Leu, Ile, Val
Outputs: Glu + BCAAs
Takes place in: mitochondrial matrix
Catalysed by: BCAT2 dimer, branched-chain-amino-acid:2-oxoglutarate transaminase activity (EC 2.6.1.42)
Where:
  Glu = L-glutamate(1-)
  BCAAs = any of KIC, KMVA, KIV
  BCAT2 dimer = complex of 2 BAT1(28-392) {N6-pyridoxal phosphate-L-lysine at 229}
PMID: 11264579, 12269802, 9165094
Followed by: step 4

(4) a-ketoisocaproate, a-keto-b-methylvalerate, or a-ketoisovalerate + glutamate <=> leu, ile, or val + alpha-ketoglutarate [BCAT2]
Inputs: Glu + BCAAs
Outputs: 2OG + Leu, Ile, Val
Takes place in: mitochondrial matrix
Catalysed by: BCAT2 dimer, branched-chain-amino-acid:2-oxoglutarate transaminase activity (EC 2.6.1.42)
PMID: 11264579, 12269802, 9165094
Followed by: step 3

(5) CRAT transfers ISB to CAR
Inputs: ISB-CoA + CAR
Outputs: CoA + ISB-CAR
Takes place in: mitochondrial matrix
Catalysed by: CRAT (CAT2) [mitochondrial inner membrane], carnitine O-acyltransferase activity (EC 2.3.1)
Where:
  ISB-CoA = isobutyryl-CoA(4-)
  CAR = (R)-carnitine
  CoA = coenzyme A(4-)
  ISB-CAR = O-isobutyryl-L-carnitine
PMID: 23485643

(6) beta-hydroxyisobutyryl-CoA + H2O => beta-hydroxyisobutyrate + CoA
Inputs: H2O + bHIB-CoA
Outputs: CoA + H+ + bHIBA
Takes place in: mitochondrial matrix
Catalysed by: HIBCH (EHD3), 3-hydroxyisobutyryl-CoA hydrolase activity (EC 3.1.2.4)
Where:
  bHIB-CoA = (S)-3-hydroxyisobutyryl-CoA(4-)
  bHIBA = (S)-3-hydroxyisobutyrate
PMID: 8824301

Members (4): BAT1, BAT2, CAT2, EHD3